Pathway: Staurosporine biosynthesis - Massilia antarctica
KEGG pathway manc00404
Organism: Massilia antarctica (Prokaryotes > Bacteria > Betaproteobacteria > Massilia)
Genes are placed on KEGG's reference pathway by orthology. The organism may not use every step.
Class: Metabolism > Biosynthesis of other secondary metabolites

Violacein biosynthesis, tryptophan => violacein (module M00808, partly present):
1) L-Tryptophan => IPA imine. L-Tryptophan + Oxygen <=> IPA imine + Hydrogen peroxide (R11119, EC 1.4.3.-). Catalysed by tryptophan oxidase VioA: IV454_26305.
2) IPA imine => Protodeoxyviolaceinic acid. 2 IPA imine <=> Protodeoxyviolaceinic acid (R11131). Catalysed by violacein biosynthesis protein VioB: vioB (IV454_26310).
3) Protodeoxyviolaceinic acid => Protoviolaceinic acid. Protodeoxyviolaceinic acid + NADPH + Oxygen + H+ <=> Protoviolaceinic acid + NADP+ + H2O (R11134, EC 1.14.13.217). Catalysed by protodeoxyviolaceinate monooxygenase: IV454_26320.
4) Protoviolaceinic acid <=> Violaceinic acid. Protoviolaceinic acid + Oxygen + NADPH + H+ <=> Violaceinic acid + NADP+ + H2O (R11135, EC 1.14.13.224). Catalysed by violacein synthase: IV454_26315.
5) Violaceinic acid => Violacein. Violaceinic acid + Oxygen <=> Violacein + CO2 + H2O (R11136). Non-enzymatic.

Further reactions:
- L-Tryptophan => 7-Chloro-L-tryptophan. L-Tryptophan + FADH2 + Cl- + Oxygen + H+ <=> 7-Chloro-L-tryptophan + FAD + 2 H2O (R09570, EC 1.14.19.9). Catalysed by tryptophan 7-halogenase: IV454_13655, IV454_27775.
- Protodeoxyviolaceinic acid <=> Deoxyviolaceinic acid. Protodeoxyviolaceinic acid + Oxygen + NADPH + H+ <=> Deoxyviolaceinic acid + NADP+ + H2O (R11132, EC 1.14.13.224). Catalysed by violacein synthase: IV454_26315.
- Protodeoxyviolaceinic acid => Protoviolaceinic acid. Protodeoxyviolaceinic acid + NADH + H+ + Oxygen <=> Protoviolaceinic acid + NAD+ + H2O (R11158, EC 1.14.13.217). Catalysed by protodeoxyviolaceinate monooxygenase: IV454_26320.
- Protoviolaceinic acid <=> Violaceinic acid. Protoviolaceinic acid + Oxygen + NADH + H+ <=> Violaceinic acid + NAD+ + H2O (R11373, EC 1.14.13.224). Catalysed by violacein synthase: IV454_26315.
- Protodeoxyviolaceinic acid <=> Deoxyviolaceinic acid. Protodeoxyviolaceinic acid + Oxygen + NADH + H+ <=> Deoxyviolaceinic acid + NAD+ + H2O (R11374, EC 1.14.13.224). Catalysed by violacein synthase: IV454_26315.
